Peptidoglycan biosynthesis - Mucilaginibacter aureus
KEGG pathway maue00550
Organism: Mucilaginibacter aureus (Prokaryotes > Bacteria > Bacteroidota > Mucilaginibacter)
The steps and any description are KEGG's general ones. This genome's genes are matched to them by orthology.
Only part of this genome's gene assignments is listed here.
Class: Metabolism > Glycan biosynthesis and metabolism

Peptidoglycan is a macromolecule made of long aminosugar strands cross-linked by short peptides. It forms the cell wall in bacteria surrounding the cytoplasmic membrane. The glycan strands are typically comprised of repeating N-acetylglucosamine (GlcNAc) and N-acetylmuramic acid (MurNAc) disaccharides. Each MurNAc is linked to a peptide of three to five amino acid residues. Disaccharide subunits are first assembled on the cytoplasmic side of the bacterial membrane on a polyisoprenoid anchor (lipid I and II). Polymerization of disaccharide subunits by transglycosylases and cross-linking of glycan strands by transpeptidases occur on the other side of the membrane. Bacterial cell wall biosynthesis inhibitors form a major class of antibiotics.

Reactions:
  UDP-N-acetyl-alpha-D-glucosamine => UDP-N-acetyl-3-(1-carboxyvinyl)-D-glucosamine. Phosphoenolpyruvate + UDP-N-acetyl-alpha-D-glucosamine <=> UDP-N-acetyl-3-(1-carboxyvinyl)-D-glucosamine + Orthophosphate (R00660, EC 2.5.1.7). Catalysed by UDP-N-acetylglucosamine 1-carboxyvinyltransferase: murA (ACFGVR_15790).
  UDP-N-acetylmuramoyl-L-alanyl-gamma-D-glutamyl-L-lysine + D-Alanyl-D-alanine => UDPMurNAc(oyl-L-Ala-D-gamma-Glu-L-Lys-D-Ala-D-Ala). ATP + UDP-N-acetylmuramoyl-L-alanyl-gamma-D-glutamyl-L-lysine + D-Alanyl-D-alanine <=> ADP + Orthophosphate + UDPMurNAc(oyl-L-Ala-D-gamma-Glu-L-Lys-D-Ala-D-Ala) (R04573, EC 6.3.2.10). Catalysed by UDP-N-acetylmuramoyl-tripeptide--D-alanyl-D-alanine ligase: murF (ACFGVR_05185).
  UDP-N-acetylmuramoyl-L-alanyl-gamma-D-glutamyl-meso-2,6-diaminopimelate + D-Alanyl-D-alanine => UDP-N-acetylmuramoyl-L-alanyl-D-glutamyl-6-carboxy-L-lysyl-D-alanyl-D-alanine. ATP + UDP-N-acetylmuramoyl-L-alanyl-gamma-D-glutamyl-meso-2,6-diaminopimelate + D-Alanyl-D-alanine <=> ADP + Orthophosphate + UDP-N-acetylmuramoyl-L-alanyl-D-glutamyl-6-carboxy-L-lysyl-D-alanyl-D-alanine (R04617, EC 6.3.2.10). Catalysed by UDP-N-acetylmuramoyl-tripeptide--D-alanyl-D-alanine ligase: murF.

Other genes on the map:
  pbpC (ACFGVR_20000): penicillin-binding protein 1C [K05367; EC 2.4.99.28]
  mrdA (ACFGVR_09495): penicillin-binding protein 2 [K05515; EC 3.4.16.4]
  rodA (ACFGVR_09500): peptidoglycan glycosyltransferase [K05837; EC 2.4.99.28]
